Fatty acid biosynthesis in Pseudolactococcus piscium

Class: Lipid metabolism. Proteins placed by automatic annotation (unreviewed entries).

Member: beta-ketoacyl-[acyl-carrier-protein] synthase III (EC 2.3.1.180). Genes: fabH (RU86_GL000850, A0A2A5RVV2)
  malonyl-[ACP] + acetyl-CoA + H(+) = 3-oxobutanoyl-[ACP] + CO2 + CoA [RHEA:12080]
Member: 3-oxoacyl-[acyl-carrier-protein] reductase (EC 1.1.1.100). Genes: RU86_GL000854 (A0A2A5RVX8)
  a (3R)-hydroxyacyl-[ACP] + NADP(+) = a 3-oxoacyl-[ACP] + NADPH + H(+) [RHEA:17397]
Member: beta-ketoacyl-[acyl-carrier-protein] synthase I (EC 2.3.1.41); beta-ketoacyl-[acyl-carrier-protein] synthase II (EC 2.3.1.179). Genes: RU86_GL000855 (A0A2A5RVQ4)
  a fatty acyl-[ACP] + malonyl-[ACP] + H(+) = a 3-oxoacyl-[ACP] + holo-[ACP] + CO2 [RHEA:22836]
  (9Z)-hexadecenoyl-[ACP] + malonyl-[ACP] + H(+) = 3-oxo-(11Z)-octadecenoyl-[ACP] + holo-[ACP] + CO2 [RHEA:55040]
Other members. Genes: acpP (RU86_GL001930, A0A1C3SS93), acpP (RU86_GL000851, A0A1C3SUG7), RU86_GL000856 (A0A2A5RVV1)
